Phosphotransferase system (PTS) - Rhodopseudomonas sp. BAL398
KEGG pathway rhol02060
Organism: Rhodopseudomonas sp. BAL398 (Prokaryotes > Bacteria > Alphaproteobacteria > Rhodopseudomonas)
The steps and any description are KEGG's general ones. This genome's genes are matched to them by orthology.
Only part of this genome's gene assignments is listed here.
Class: Environmental Information Processing > Membrane transport

Interactions and regulation (reference wiring, genes placed by orthology)
Nitrogen is linked to ptsN (relation type not given).

Genes
ptsN (RBJ75_18960): nitrogen PTS system EIIA component [K02806; EC 2.7.1.-]
ptsP (RBJ75_22485): phosphotransferase system, enzyme I, PtsP [K08484; EC 2.7.3.9]
